Base excision repair - Corynebacterium suranareeae
KEGG pathway csur03410
Organism: Corynebacterium suranareeae (Prokaryotes > Bacteria > Actinomycetota > Corynebacterium)
Genes are placed on KEGG's reference pathway by orthology. The organism may not use every step.
Class: Genetic Information Processing > Replication and repair

[Genes]
* nth (N24_0420): endonuclease III [K10773; EC 3.2.2.-, 4.2.99.18]
* N24_1428: uracil-DNA glycosylase [K03648; EC 3.2.2.27]
* mutY (N24_2753): A/G-specific adenine glycosylase [K03575; EC 3.2.2.31]
* N24_0168: 3-methyladenine DNA glycosylase [K03652; EC 3.2.2.21]
* N24_0220: 3-methyladenine DNA glycosylase [K03652; EC 3.2.2.21]
* N24_2149: formamidopyrimidine-DNA glycosylase [K10563; EC 3.2.2.23, 4.2.99.18]
* N24_3092: formamidopyrimidine-DNA glycosylase [K10563; EC 3.2.2.23, 4.2.99.18]
* nei (N24_0978): endonuclease VIII [K05522; EC 3.2.2.-, 4.2.99.18]
* N24_2929: 3-methyladenine DNA glycosylase [K01246; EC 3.2.2.20]
* N24_0250: 3-methyladenine DNA glycosylase [K01246; EC 3.2.2.20]
* xthA (N24_2836): exonuclease III [K01142; EC 3.1.11.2]
* N24_0805: exonuclease III [K01142; EC 3.1.11.2]
* polA (N24_1442): DNA polymerase I [K02335; EC 2.7.7.7]
* N24_1831: single-stranded DNA-specific exonuclease [K07462; EC 3.1.-.-]
* ligA (N24_1365): NAD-dependent DNA ligase LigA [K01972; EC 6.5.1.2]
